MapMan bin: Protein modification > phosphorylation > STE protein kinase superfamily > protein kinase (MAP4K)
Species: Punica granatum
Database: MapMan bin assignment (PLAZA 5.0)
Identifier: 18.4.2.3
Parent bin: Protein modification > phosphorylation > STE protein kinase superfamily

Genes assigned to this bin (5):
PGR004G0330 PGR083G0851 PGR102G2498 PGR119G1610 PGR142G0583
